One subsystem of EMBL GEMs Thiomicrorhabdus arctica DSM 13458, a genome-scale metabolic model of Thiomicrorhabdus arctica DSM 13458: 4 reactions and 1 gene.
The model file names no subsystems; reactions are grouped by the subsystem or pathway that their identifiers have in BiGG, VMH, KEGG or MetaCyc, so a group may be only a fragment of its pathway.

1. FMNH2 dependent monooxygenase
   Reduced FMN + O2 + Taurine => Aminoacetaldehyde + FMN + H+ + H2O + Sulfite  (cytosol)

2. Aminoacetaldehyde oxidation
   Aminoacetaldehyde + H2O + NAD+ => Glycine + 2 H+ + NADH  (cytosol)
   Genes: WP_019557014.1

3. Thiosulfate Reductase, EC 2.8.1.3
   2 Reduced glutathione + Thiosulfate <=> Oxidized glutathione + Hydrogen sulfide + Sulfite  (cytosol)

4. Metanesulfonate reductase  NADPH2, EC 1.8.2.2
   3 H2O + 3 NADP+ + Methanethiol <=> 4 H+ + Methanesulfonate + 3 NADPH  (cytosol)

Subsystem: Sulfur metabolism